# LOC104818112 targets

Organism: Tarenaya hassleriana
Source: PlantRegMap
Method: promoter motif matches that lie in conserved elements or pass the FunTFBS conservation filter

Targets with a functional binding site (FunTFBS) (39):
LOC104798676, LOC104798945, LOC104799116, LOC104800778, LOC104802773, LOC104805862, LOC104807344, LOC104807491, LOC104808678, LOC104809822, LOC104810084, LOC104811693, LOC104811798, LOC104812683, LOC104813690, LOC104814224, LOC104815284, LOC104815739, LOC104816377, LOC104816438, LOC104816849, LOC104816876, LOC104817483, LOC104818040, LOC104818046,
LOC104818074, LOC104819800, LOC104819932, LOC104820371, LOC104821187, LOC104821923, LOC104821946, LOC104821983, LOC104823736, LOC104823979, LOC104825146, LOC104825323, LOC104825529, TRNAT-UGU

Targets with a motif in a conserved element (62):
LOC104799571, LOC104799920, LOC104800083, LOC104800958, LOC104801241, LOC104801983, LOC104802466, LOC104803870, LOC104804228, LOC104804374, LOC104804376, LOC104804543, LOC104805303, LOC104806920, LOC104807546, LOC104808113, LOC104808254, LOC104808547, LOC104809584, LOC104810859, LOC104811010, LOC104811020, LOC104811880, LOC104811881, LOC104812650,
LOC104812651, LOC104813285, LOC104813633, LOC104813708, LOC104813881, LOC104814318, LOC104814533, LOC104814611, LOC104815089, LOC104816212, LOC104816219, LOC104817033, LOC104817034, LOC104817911, LOC104819802, LOC104820522, LOC104820617, LOC104821388, LOC104821522, LOC104821675, LOC104821818, LOC104822076, LOC104823292, LOC104823513, LOC104823533,
LOC104824379, LOC104824425, LOC104825036, LOC104825582, LOC104826284, LOC104826412, LOC104827610, LOC104827729, LOC104827730, TRNAR-CCG, TRNAR-UCU, TRNAT-AGU

Product: transcription factor MYB1R1
